AGORA2 Paenibacillus barengoltzii G22: Terpenoid backbone biosynthesis
Organism: Paenibacillus barengoltzii G22
14 reactions and 11 genes.
Reactions are grouped by the subsystem they have in other AGORA2 strains.

reaction | equation | compartment | EC | gene rule | PMID
1-deoxy-D-xylulose 5-phosphate synthase | Glyceraldehyde 3-phosphate + H+ + Pyruvate => CO2 + 1-deoxy-D-xylulose 5-phosphate | cytoplasm | 4.1.3.37 | 1235795.3.1127.peg | -
1-deoxy-D-xylulose reductoisomerase, reversible | 1-deoxy-D-xylulose 5-phosphate + H+ + NADPH <=> 2-C-methyl-D-erythritol 4-phosphate + NADP+ | cytoplasm | 1.1.1.267 | g.31355.CDS.1129 | -
2-C-methyl-D-erythritol 4-phosphate cytidylyltransferase | 2-C-methyl-D-erythritol 4-phosphate + CTP + H+ => 4-(cytidine 5-diphospho)-2-C-methyl-D-erythritol + Diphosphate | cytoplasm | 2.7.7.60 | g.31355.CDS.511 | -
4-(cytidine 5-diphospho)-2-C-methyl-D-erythritol kinase | 4-(cytidine 5-diphospho)-2-C-methyl-D-erythritol + ATP => 2-phospho-4-(cytidine 5-diphospho)-2-C-methyl-D-erythritol + ADP + H+ | cytoplasm | 2.7.1.148 | g.31355.CDS.4209 | -
2-C-methyl-D-erythritol 2,4-cyclodiphosphate synthase | 2-phospho-4-(cytidine 5-diphospho)-2-C-methyl-D-erythritol => 2-C-methyl-D-erythritol 2,4-cyclodiphosphate + CMP | cytoplasm | 4.6.1.12 | g.31355.CDS.557 | -
2C-methyl-D-erythritol 2,4 cyclodiphosphate dehydratase | 2-C-methyl-D-erythritol 2,4-cyclodiphosphate + NADH => 1-hydroxy-2-methyl-2-(E)-butenyl 4-diphosphate + H2O + NAD+ | cytoplasm | 1.17.7.1 | g.31355.CDS.733 | -
1-hydroxy-2-methyl-2-(E)-butenyl 4-diphosphate reductase (dmpp) | 1-hydroxy-2-methyl-2-(E)-butenyl 4-diphosphate + H+ + NADH => Dimethylallyl diphosphate + H2O + NAD+ | cytoplasm | 1.17.1.2 | g.31355.CDS.2330 | -
4-hydroxy-3-methylbut-2-enyl diphosphate reductase (NADP), reversible | 1-hydroxy-2-methyl-2-(E)-butenyl 4-diphosphate + H+ + NADPH <=> Dimethylallyl diphosphate + H2O + NADP+ | cytoplasm | 1.17.1.2 | g.31355.CDS.2330 | -
1-hydroxy-2-methyl-2-(E)-butenyl 4-diphosphate reductase (ipdp) | 1-hydroxy-2-methyl-2-(E)-butenyl 4-diphosphate + H+ + NADH => H2O + Isopentenyl diphosphate + NAD+ | cytoplasm | 1.17.1.2 | g.31355.CDS.2330 | -
geranylgeranyltranstransferase | 2-trans,6-trans,10-trans-geranylgeranyl diphosphate(3-) + Isopentenyl diphosphate => all-trans-Pentaprenyl diphosphate + Diphosphate | cytoplasm | 2.5.1.81 | g.31355.CDS.1754 or g.31355.CDS.3164 or g.31355.CDS.1434 or g.31355.CDS.3603 | -
trans-pentaprenyltranstransferase | Isopentenyl diphosphate + all-trans-Pentaprenyl diphosphate => all-trans-Hexaprenyl diphosphate + Diphosphate | cytoplasm | 2.5.1.90 | g.31355.CDS.1754 or g.31355.CDS.3164 or g.31355.CDS.3603 or g.31355.CDS.1434 | -
trans-hexaprenyltranstransferase | all-trans-Hexaprenyl diphosphate + Isopentenyl diphosphate => all-trans-Heptaprenyl diphosphate + Diphosphate | cytoplasm | 2.5.1.30 | (g.31355.CDS.1434 or g.31355.CDS.3603) and (g.31355.CDS.1754 or g.31355.CDS.3164) | -
all-trans-Heptaprenyltransferase | all-trans-Heptaprenyl diphosphate + Isopentenyl diphosphate => all-trans-Octaprenyl diphosphate + Diphosphate | cytoplasm | 2.5.1.90 | - | -
isopentenyl-diphosphateNAD(P)+ oxidoreductase | 1-hydroxy-2-methyl-2-(E)-butenyl 4-diphosphate + H+ + NADPH => H2O + Isopentenyl diphosphate + NADP+ | cytoplasm | 1.17.1.2 | g.31355.CDS.2330 | -